Pathway: Hedgehog signaling pathway - Xenopus tropicalis (tropical clawed frog)
KEGG pathway xtr04340
Organism: Xenopus tropicalis (tropical clawed frog) (Eukaryotes > Animals > Amphibians > Anura)
The steps and any description are KEGG's general ones. This genome's genes are matched to them by orthology.
Class: Environmental Information Processing > Signal transduction

The Hedgehog (Hh) signaling pathway has numerous roles in the control of cell proliferation, tissue patterning, stem cell maintenance and development. The primary cilium is an important center for transduction of the Hedgehog signal in vertebrates. In Hh's absence, the Ptch receptor localizes to the cilium, where it inhibits Smo activation. Gli proteins are phosphorylated by PKA, CKI and GSK3B and partially degraded into truncated Gli repressor form (GliR) that suppresses Hh target gene transcription in the nucleus. In Hh's presence, Ptch disappears from the cilium, and activated Smo contributes to the translocation of the protein complex Gli, Sufu, Kif7 to ciliary tip, where Gli dissociates from the negative regulator Sufu. The production of Gli activator form (GliA) occurs and the increased nuclear accumulation of GliA results in activation transcription of Hh target genes.

[Interactions and regulation (reference wiring, genes placed by orthology)]
- ptch1/ptch2 inhibits smo.
- gpr161 activates 3',5'-Cyclic AMP.
- 3',5'-Cyclic AMP activates prkacb group (prkacb, prkaca, 100488597 [PKA], 101731553 [PKA], 105946713 [PKA], 108648814 [PKA], 116407821 [PKA], 116407822 [PKA], 116407825 [PKA], 116411737 [PKA]).
- prkacb group binds csnk1a1 group (csnk1a1, csnk1g3, csnk1g1, csnk1g2, csnk1d, csnk1e) and gsk3b.
- prkacb group activates gli1/gli2/gli3 by phosphorylation.
- gli1/gli2/gli3 binds sufu and kif7.
- ihh/dhh/shh binds disp1.
- hhatl inhibits hhat.
- iqce binds the complex of efcab7 + evc/evc2.
- The complex of arrb2/arrb1 + kif3a activates gli1/gli2/gli3.
- kif3a binds arrb2/arrb1.
- arrb2/arrb1 binds gpr161.
- hhip inhibits ihh/dhh/shh.
- ihh/dhh/shh activates ptch1/ptch2 and gas1 group (gas1, lrp2, boc, cdon).
- ptch1/ptch2 binds gas1 group.
- megf8 inhibits smo.
- mgrn1 inhibits smo.
- mosmo inhibits smo.
- evc/evc2 binds smo.
- smo inhibits prkacb group.
- smo binds arrb2/arrb1.
- grk3 binds csnk1a1 group.
- grk3 activates smo.
- csnk1a1 group activates smo by phosphorylation.
- gli1/gli2/gli3 represses expression of gli1/gli2/gli3, ptch1/ptch2, hhip, ccnd1/ccndx/ccnd2 and bcl2.
- cul1 binds btrc.
- The complex of cul1 + btrc ubiquitinates gli1/gli2/gli3.
- smurf2/smurf1 ubiquitinates ptch1/ptch2.
- The complex of cul3 + spopl/spop ubiquitinates sufu.
- cul3 binds spopl/spop.
- The complex of spopl/spop + cul3 ubiquitinates gli1/gli2/gli3.
- gli1/gli2/gli3 induces expression of gli1/gli2/gli3, ptch1/ptch2, hhip, ccnd1/ccndx/ccnd2 and bcl2.

[Genes]
- dhh (100036603): desert hedgehog protein precursor [K11990]
- csnk1g3 (100038034): casein kinase I [K08958; EC 2.7.11.1]
- prkacb (100038053): cAMP-dependent protein kinase catalytic subunit beta [K04345; EC 2.7.11.11]
- ccnd2 (100038071): G1/S-specific cyclin-D2 [K10151]
- smurf2 (100038194): E3 ubiquitin-protein ligase SMURF2 isoform X1 [K04678; EC 2.3.2.26]
- arrb2 (100101741): beta-arrestin-2 [K04439]
- gli3 (100101789): transcriptional activator GLI3 isoform X1 [K06230]
- evc (100124788): ellis-van Creveld syndrome protein [K19605]
- kif7 (100124946): kinesin-like protein KIF7 isoform X1 [K18806]
- mosmo (100144972): uncharacterized protein C16orf52 homolog [K23663]
- ihh (100145111): indian hedgehog protein isoform X2 [K11989]
- kif3a (100145686): kinesin-like protein KIF3A isoform X2 [K10394]
- sufu (100170148): suppressor of fused homolog [K06229]
- gpr161 (100170613): G-protein coupled receptor 161 [K08439]
- grk3 (100379889): beta-adrenergic receptor kinase 2 [K00910; EC 2.7.11.15]
- bcl2 (100485267): apoptosis regulator Bcl-2 [K02161]
- arrb1 (100486349): beta-arrestin-1 isoform X2 [K04439]
- shh (100487601): sonic hedgehog protein [K11988]
- 100488597: protein kinase C delta type [K04345; EC 2.7.11.11]
- gsk3b (100489648): glycogen synthase kinase-3 beta isoform X1 [K03083; EC 2.7.11.26]
- lrp2 (100489914): low-density lipoprotein receptor-related protein 2 isoform X2 [K06233]
- hhat (100490766): protein-cysteine N-palmitoyltransferase HHAT isoform X2 [K24678; EC 2.3.1.-]
- smurf1 (100491582): E3 ubiquitin-protein ligase SMURF1 isoform X1 [K04678; EC 2.3.2.26]
- smo (100491644): smoothened homolog [K06226]
- ptch1 (100492061): protein patched homolog 1 isoform X1 [K06225]
- cdon (100492803): cell adhesion molecule-related/down-regulated by oncogenes isoform X1 [K20033]
- ptch2 (100492958): protein patched homolog 2 [K11101]
- gli1 (100494064): zinc finger protein GLI1 [K16797]
- iqce (100494373): IQ domain-containing protein E [K24677]
- efcab7 (100494954): EF-hand calcium-binding domain-containing protein 7 isoform X2 [K23852]
- evc2 (100495651): limbin [K19608]
- disp1 (100496804): protein dispatched homolog 1 isoform X1 [K24680]
- megf8 (100496850): multiple epidermal growth factor-like domains protein 8 [K23664]
- spopl (100497988): speckle-type POZ protein-like [K10523]
- gli2 (100498653): zinc finger protein GLI2 [K16798]
- 101731553: serine/threonine-protein kinase N1 [K04345; EC 2.7.11.11]
- 105946713: protein kinase C delta type [K04345; EC 2.7.11.11]
- 108648814: protein kinase C delta type [K04345; EC 2.7.11.11]
- 116407821: putative protein kinase C delta type homolog [K04345; EC 2.7.11.11]
- 116407822: putative protein kinase C delta type homolog [K04345; EC 2.7.11.11]
- 116407825: protein kinase C delta type-like [K04345; EC 2.7.11.11]
- 116411737: protein kinase C delta type-like [K04345; EC 2.7.11.11]
- spop (394599): speckle-type POZ protein [K10523]
- csnk1d (394689): casein kinase I isoform delta [K08959; EC 2.7.11.1]
- csnk1a1 (407897): casein kinase I [K08957; EC 2.7.11.1]
- ccnd1 (448045): G1/S-specific cyclin-D1 [K04503]
- csnk1g1 (448124): casein kinase I [K08958; EC 2.7.11.1]
- hhip (448466): hedgehog-interacting protein [K06231]
- hhatl (493512): protein-cysteine N-palmitoyltransferase HHAT-like protein [K24679]
- csnk1e (496553): casein kinase I [K08960; EC 2.7.11.1]
- csnk1g2 (548442): casein kinase I [K08958; EC 2.7.11.1]
- cul3 (548729): cullin-3 [K03869]
- ccndx (548862): cyclin Dx [K04503]
- btrc (549140): F-box/WD repeat-containing protein 1A [K03362]
- prkaca (549157): cAMP-dependent protein kinase catalytic subunit alpha [K04345; EC 2.7.11.11]
- mgrn1 (549665): E3 ubiquitin-protein ligase MGRN1 [K10604; EC 2.3.2.27]
- cul1 (734121): cullin-1 [K03347]
- scube2 (779957): signal peptide, CUB and EGF-like domain-containing protein 2 precursor [K24706]
- gas1 (780149): growth arrest-specific protein 1 precursor [K06232]
- boc (780199): brother of CDO precursor [K20020]

[Compounds on the reference map, across all species]
3',5'-Cyclic AMP

[Related pathways]
- Ubiquitin mediated proteolysis

[References]
- Xavier GM et al. Hedgehog receptor function during craniofacial development. Dev Biol 415:198-215 (2016) doi:10.1016/j.ydbio.2016.02.009
- Briscoe J and Therond PP. The mechanisms of Hedgehog signalling and its roles in development and disease. Nat Rev Mol Cell Biol 14:416-29 (2013) doi:10.1038/nrm3598
- Alman BA. The role of hedgehog signalling in skeletal health and disease. Nat Rev Rheumatol 11:552-60 (2015) doi:10.1038/nrrheum.2015.84
- Mooney CJ et al. Hedgehog and Resident Vascular Stem Cell Fate. Stem Cells Int 2015:468428 (2015) doi:10.1155/2015/468428
- Sasai N and Briscoe J. Primary cilia and graded Sonic Hedgehog signaling. Wiley Interdiscip Rev Dev Biol 1:753-72 (2012) doi:10.1002/wdev.43
- Heretsch P et al. Modulators of the hedgehog signaling pathway. Bioorg Med Chem 18:6613-24 (2010) doi:10.1016/j.bmc.2010.07.038
- Anderson E et al. Human limb abnormalities caused by disruption of hedgehog signaling. Trends Genet 28:364-73 (2012) doi:10.1016/j.tig.2012.03.012
- Rohatgi R and Scott MP. Cell biology. Arrestin' movement in cilia. Science 320:1726-7 (2008) doi:10.1126/science.1160448
- Yue S et al. Requirement of Smurf-mediated endocytosis of Patched1 in sonic hedgehog signal reception. Elife 3:e02555 (2014) doi:10.7554/eLife.02555
- Ok CY et al. Aberrant activation of the hedgehog signaling pathway in malignant hematological neoplasms. Am J Pathol 180:2-11 (2012) doi:10.1016/j.ajpath.2011.09.009
- Hsia EY et al. Regulation of Hedgehog signaling by ubiquitination. Front Biol (Beijing) 10:203-220 (2015) doi:10.1007/s11515-015-1343-5
- Pusapati GV et al. CRISPR Screens Uncover Genes that Regulate Target Cell Sensitivity to the Morphogen Sonic Hedgehog. Dev Cell 44:113-129.e8 (2018) doi:10.1016/j.devcel.2017.12.003
- Pusapati GV et al. EFCAB7 and IQCE regulate hedgehog signaling by tethering the EVC-EVC2 complex to the base of primary cilia. Dev Cell 28:483-96 (2014) doi:10.1016/j.devcel.2014.01.021
- Rodgers UR et al. Characterization of Hedgehog Acyltransferase Inhibitors Identifies a Small Molecule Probe for Hedgehog Signaling by Cancer Cells. ACS Chem Biol 11:3256-3262 (2016) doi:10.1021/acschembio.6b00896
